Biosynthesis of unsaturated fatty acids - Drosophila simulans
KEGG pathway dsi01040
Organism: Drosophila simulans (Eukaryotes > Animals > Insects > Diptera)
Derived from the reference map by orthology, which does not show that the pathway is active here.
Class: Metabolism > Lipid metabolism

beta-Oxidation, peroxisome, VLCFA (module M00861, complete in this genome):
(1) (6Z,9Z,12Z,15Z,18Z,21Z)-Tetracosahexaenoyl-CoA => (2E,6Z,9Z,12Z,15Z,18Z,21Z)-Tetracosaheptaenoyl-CoA. (6Z,9Z,12Z,15Z,18Z,21Z)-Tetracosahexaenoyl-CoA + Oxygen <=> (2E,6Z,9Z,12Z,15Z,18Z,21Z)-Tetracosaheptaenoyl-CoA + Hydrogen peroxide (R07934, EC 1.3.3.6). Catalysed by acyl-CoA oxidase: Dsim_GD11316 (Dsimw501_GD11316), Dsim_GD16824 (Dsimw501_GD16824), Dsim_GD21764 (Dsimw501_GD21764), Dsim_GD11593 (Dsimw501_GD11593), Dsim_GD11595 (Dsimw501_GD11595), Dsim_GD22578 (Dsimw501_GD22578).
(2) (2E,6Z,9Z,12Z,15Z,18Z,21Z)-Tetracosaheptaenoyl-CoA => (3R,6Z,9Z,12Z,15Z,18Z,21Z)-3-Hydroxytetracosahexaenoyl-CoA. (3R,6Z,9Z,12Z,15Z,18Z,21Z)-3-Hydroxytetracosahexaenoyl-CoA <=> (2E,6Z,9Z,12Z,15Z,18Z,21Z)-Tetracosaheptaenoyl-CoA + H2O (R07935, EC 4.2.1.119). Catalysed by (3R)-3-hydroxyacyl-CoA dehydrogenase / 3a,7a,12a-trihydroxy-5b-cholest-24-enoyl-CoA hydratase / enoyl-CoA hydratase 2: Dsim_GD29376 (Dsimw501_GD29376).
(3) (3R,6Z,9Z,12Z,15Z,18Z,21Z)-3-Hydroxytetracosahexaenoyl-CoA => (6Z,9Z,12Z,15Z,18Z,21Z)-3-Oxotetracosahexaenoyl-CoA. (3R,6Z,9Z,12Z,15Z,18Z,21Z)-3-Hydroxytetracosahexaenoyl-CoA + NAD+ <=> (6Z,9Z,12Z,15Z,18Z,21Z)-3-Oxotetracosahexaenoyl-CoA + NADH + H+ (R07936, EC 1.1.1.-). Catalysed by (3R)-3-hydroxyacyl-CoA dehydrogenase / 3a,7a,12a-trihydroxy-5b-cholest-24-enoyl-CoA hydratase / enoyl-CoA hydratase 2: Dsim_GD29376.
(4) (6Z,9Z,12Z,15Z,18Z,21Z)-3-Oxotetracosahexaenoyl-CoA => (4Z,7Z,10Z,13Z,16Z,19Z)-Docosahexaenoyl-CoA. (4Z,7Z,10Z,13Z,16Z,19Z)-Docosahexaenoyl-CoA + Acetyl-CoA <=> CoA + (6Z,9Z,12Z,15Z,18Z,21Z)-3-Oxotetracosahexaenoyl-CoA (R07937, EC 2.3.1.176). Catalysed by sterol carrier protein 2: Dsim_GD21807 (Dsimw501_GD21807).
(5) New starting compound: (6Z,9Z,12Z,15Z,18Z)-Tetracosapentaenoyl-CoA => (2E,6Z,9Z,12Z,15Z,18Z)-Tetracosahexaenoyl-CoA. (6Z,9Z,12Z,15Z,18Z)-Tetracosapentaenoyl-CoA + Oxygen <=> (2E,6Z,9Z,12Z,15Z,18Z)-Tetracosahexaenoyl-CoA + Hydrogen peroxide (R07950, EC 1.3.3.6). Catalysed by acyl-CoA oxidase: Dsim_GD11316, Dsim_GD16824, Dsim_GD21764, Dsim_GD11593, Dsim_GD11595, Dsim_GD22578.
(6) (2E,6Z,9Z,12Z,15Z,18Z)-Tetracosahexaenoyl-CoA => (3R,6Z,9Z,12Z,15Z,18Z)-3-Hydroxytetracosapentaenoyl-CoA. (3R,6Z,9Z,12Z,15Z,18Z)-3-Hydroxytetracosapentaenoyl-CoA <=> (2E,6Z,9Z,12Z,15Z,18Z)-Tetracosahexaenoyl-CoA + H2O (R07951, EC 4.2.1.119). Catalysed by (3R)-3-hydroxyacyl-CoA dehydrogenase / 3a,7a,12a-trihydroxy-5b-cholest-24-enoyl-CoA hydratase / enoyl-CoA hydratase 2: Dsim_GD29376.
(7) (3R,6Z,9Z,12Z,15Z,18Z)-3-Hydroxytetracosapentaenoyl-CoA => (6Z,9Z,12Z,15Z,18Z)-3-Oxotetracosapentaenoyl-CoA. (3R,6Z,9Z,12Z,15Z,18Z)-3-Hydroxytetracosapentaenoyl-CoA + NAD+ <=> (6Z,9Z,12Z,15Z,18Z)-3-Oxotetracosapentaenoyl-CoA + NADH + H+ (R07952, EC 1.1.1.-). Catalysed by (3R)-3-hydroxyacyl-CoA dehydrogenase / 3a,7a,12a-trihydroxy-5b-cholest-24-enoyl-CoA hydratase / enoyl-CoA hydratase 2: Dsim_GD29376.
(8) (6Z,9Z,12Z,15Z,18Z)-3-Oxotetracosapentaenoyl-CoA => (4Z,7Z,10Z,13Z,16Z)-Docosapentaenoyl-CoA. (4Z,7Z,10Z,13Z,16Z)-Docosapentaenoyl-CoA + Acetyl-CoA <=> CoA + (6Z,9Z,12Z,15Z,18Z)-3-Oxotetracosapentaenoyl-CoA (R07953, EC 2.3.1.176). Catalysed by sterol carrier protein 2: Dsim_GD21807.

Further reactions:
- Palmitoyl-CoA => 3-Oxostearoyl-CoA + CO2 + CoA. Malonyl-CoA + Palmitoyl-CoA <=> 3-Oxostearoyl-CoA + CoA + CO2 (R07758, EC 2.3.1.199). Catalysed by elongation of very long chain fatty acids protein 6: Dsim_GD12451 (Dsimw501_GD12451).
- 3-Oxostearoyl-CoA + NADPH + H+ => NADP+ + 3-Hydroxyoctadecanoyl-CoA. 3-Oxostearoyl-CoA + NADPH + H+ <=> 3-Hydroxyoctadecanoyl-CoA + NADP+ (R07759, EC 1.1.1.330). Catalysed by 17beta-estradiol 17-dehydrogenase / very-long-chain 3-oxoacyl-CoA reductase: Dsim_GD16868 (Dsimw501_GD16868), Dsim_GD21891 (Dsimw501_GD21891), Dsim_GD21890 (Dsimw501_GD21890), Dsim_GD29058 (Dsimw501_GD29058).
- 3-Hydroxyoctadecanoyl-CoA => (2E)-Octadecenoyl-CoA. 3-Hydroxyoctadecanoyl-CoA <=> (2E)-Octadecenoyl-CoA + H2O (R07760, EC 4.2.1.134). Catalysed by very-long-chain (3R)-3-hydroxyacyl-CoA dehydratase: Dsim_GD22144 (Dsimw501_GD22144), Dsim_GD22057 (Dsimw501_GD22057).
- NADPH + H+ + (2E)-Octadecenoyl-CoA => Stearoyl-CoA. (2E)-Octadecenoyl-CoA + NADPH + H+ <=> Stearoyl-CoA + NADP+ (R07761, EC 1.3.1.93). Catalysed by very-long-chain enoyl-CoA reductase: Dsim_GD13786 (Dsimw501_GD13786).
- Stearoyl-CoA => Oleoyl-CoA. Stearoyl-CoA + 2 Ferrocytochrome b5 + Oxygen + 2 H+ <=> Oleoyl-CoA + 2 Ferricytochrome b5 + 2 H2O (R02222, EC 1.14.19.1). Catalysed by stearoyl-CoA desaturase (Delta-9 desaturase): Dsim_GD17234 (Dsimw501_GD17234), Dsim_GD17223 (Dsimw501_GD17223), Dsim_GD17212 (Dsimw501_GD17212), Dsim_Desat1 (Dsimw501_GD18837), Dsim_Desat2 (Dsimw501_GD18836), Dsim_GD18893 (Dsimw501_GD18893), Dsim_DesatF (Dsimw501_GD14271).
- Palmitoyl-CoA => Palmitoleoyl-CoA. Palmitoyl-CoA + 2 Ferrocytochrome b5 + Oxygen + 2 H+ <=> Palmitoleoyl-CoA + 2 Ferricytochrome b5 + 2 H2O (R12173, EC 1.14.19.1). Catalysed by stearoyl-CoA desaturase (Delta-9 desaturase): Dsim_GD17234, Dsim_GD17223, Dsim_GD17212, Dsim_Desat1, Dsim_Desat2, Dsim_GD18893, Dsim_DesatF.

Other genes on the map:
- Dsim_GD25362 (Dsimw501_GD25362): uncharacterized protein [K10249; EC 2.3.1.199]
- Dsim_GD25363 (Dsimw501_GD25363): uncharacterized protein [K10249; EC 2.3.1.199]
- Dsim_GD12826 (Dsimw501_GD12826): uncharacterized protein [K10249; EC 2.3.1.199]
- Dsim_GD12827 (Dsimw501_GD12827): uncharacterized protein [K10249; EC 2.3.1.199]
- Dsim_GD20751 (Dsimw501_GD20751): uncharacterized protein [K10250; EC 2.3.1.199]
- Dsim_GD18652 (Dsimw501_GD18652): uncharacterized protein [K10250; EC 2.3.1.199]
- Dsim_GD20987 (Dsimw501_GD20987): uncharacterized protein [K10250; EC 2.3.1.199]
- Dsim_GD18654 (Dsimw501_GD18654): uncharacterized protein [K10250; EC 2.3.1.199]
- Dsim_GD19443 (Dsimw501_GD19443): uncharacterized protein, isoform A [K10250; EC 2.3.1.199]
- Dsim_GD19676 (Dsimw501_GD19676): uncharacterized protein, isoform B [K10250; EC 2.3.1.199]
- Dsim_GD18447 (Dsimw501_GD18447): uncharacterized protein [K10250; EC 2.3.1.199]
- Dsim_GD18449 (Dsimw501_GD18449): uncharacterized protein [K10250; EC 2.3.1.199]
- Dsim_GD20962 (Dsimw501_GD20962): uncharacterized protein, isoform A [K10250; EC 2.3.1.199]

Modules complete in this genome:
- Fatty acid elongation in endoplasmic reticulum (M00415)
- beta-Oxidation, peroxisome, VLCFA (M00861)
